oxalate degradation VI

Organism: Zea mays CML103
Source: MaizeGDB_E2P2_CML103 E2P2 pathway table (computationally predicted pathway/genome database)

Identifier: PWY-7985
Pathway class: Oxalate Degradation
Evidence in the reference record: computational

Summary (from the reference record of this pathway):
Oxalate is the most oxidized two-carbon compound. It is made in high concentrations by some plants and fungi and can reach high micromolar concentrations in soil. Oxalate is toxic to mammals but is metabolized by many bacteria and plants by various pathways. In high concentrations, it causes death in humans and animals because of its corrosive effects, while smaller amounts can cause various pathological disorders, including hyperoxaluria, calcium oxalate stones, pyridoxine deficiency, and even renal failure. In oxalate-accumulating plants, calcium oxalate crystal accumulation occurs in specialized idioblast cells. The crystals are thought to deter herbivore feeding [PMID 16514014] and may also serve a role in regulating free calcium levels [PMID 15862089]. EC 6.2.1.8, oxalate—CoA ligase, the key enzyme in this pathway, was originally reported from extracts of seeds from peas [PMID 13705596, 16655888] and eventually also from lupin, pumpkin and wheat germ [PMID 4288975]. The AAE3 gene that encodes the enzyme in Arabidopsis thaliana was discovered many years later. Assays with several carboxylic and fatty acids yielded very low activity, indicating that the enzyme is highly specific for oxalate. Two mutant strains were shown to have three-fold higher levels of oxalate compared with the wild type and to have reduced and delayed germination, indicating that the enzyme is required in Arabidopsis for oxalate degradation [PMID 22447686]. Studies of the orthologous enzyme from yeast suggested that the enzyme catalyzes the first step in an oxalate degradation pathway. Since no other oxalate degrading enzymes such as EC 4.1.1.2, oxalate decarboxylase, or EC 1.2.3.4, oxalate oxidase, have been found in yeast, the AAE3-dependent pathway of oxalate degradation may be the sole pathway of degrading oxalate to CO2 in yeast [PMID 24291261].

Reaction steps:
1. coenzyme A + oxalate + ATP => oxalyl-CoA + diphosphate + AMP (EC 6.2.1.8; OXALATE--COA-LIGASE-RXN)
   enzyme: oxalate--CoA ligase, encoded by Zm00021ab105190, Zm00021ab179470, Zm00021ab371600, Zm00021ab411210, Zm00021ab437020
2. H+ + oxalyl-CoA => CO2 + formyl-CoA (EC 4.1.1.8; OXALYL-COA-DECARBOXYLASE-RXN)
   enzyme: oxalyl-CoA decarboxylase, encoded by Zm00021ab156860, Zm00021ab342790
3. H2O + formyl-CoA => H+ + formate + coenzyme A (EC 3.1.2.10; FORMYL-COA-HYDROLASE-RXN)
   no enzyme is linked to this step in the database
4. formate + NAD+ => CO2 + NADH (EC 1.17.1.9; 1.2.1.2-RXN)
   enzyme: formate dehydrogenase, encoded by Zm00021ab388590, Zm00021ab414700

Genes (9): Zm00021ab105190, Zm00021ab179470, Zm00021ab371600, Zm00021ab411210, Zm00021ab437020, Zm00021ab156860, Zm00021ab342790, Zm00021ab388590, Zm00021ab414700
